L-glutamate biosynthesis via GLT pathway in Cristinia sonorae

Class: Amino-acid biosynthesis. Proteins placed by automatic annotation (unreviewed entries).

Sub-pathway: L-glutamate from 2-oxoglutarate and L-glutamine (NAD(+) route)
Step 1 of 1: glutamate synthase (NADH) (EC 1.4.1.14). Genes: BXZ70DRAFT_965457 (A0A8K0XTY8)
  2 L-glutamate + NAD(+) = L-glutamine + 2-oxoglutarate + NADH + H(+) [RHEA:13753]
